Pentose phosphate pathway in Mycoplasma auris 15026
Subsystem of EMBL GEMs Mycoplasma auris 15026, a genome-scale metabolic model of Mycoplasma auris 15026. It holds 5 reactions and 4 genes.
The model file names no subsystems; reactions are grouped by the subsystem or pathway that their identifiers have in BiGG, VMH, KEGG or MetaCyc, so a group may be only a fragment of its pathway.

reaction | equation | compartment | EC | gene rule | PMID
Ribose-5-phosphate isomerase | Alpha-D-Ribose 5-phosphate ⇌ D-Ribulose 5-phosphate | cytosol | 5.3.1.6 | WP_004425387.1 | -
Ribulose 5-phosphate 3-epimerase | D-Ribulose 5-phosphate ⇌ D-Xylulose 5-phosphate | cytosol | 5.1.3.1 | WP_004423558.1 | -
Transketolase | Alpha-D-Ribose 5-phosphate + D-Xylulose 5-phosphate ⇌ Glyceraldehyde 3-phosphate + Sedoheptulose 7-phosphate | cytosol | 2.2.1.1 | WP_004424309.1 or WP_004424905.1 | -
Transaldolase | Glyceraldehyde 3-phosphate + Sedoheptulose 7-phosphate ⇌ D-Erythrose 4-phosphate + D-Fructose 6-phosphate | cytosol | 2.2.1.2 | - | -
Transketolase | D-Erythrose 4-phosphate + D-Xylulose 5-phosphate ⇌ D-Fructose 6-phosphate + Glyceraldehyde 3-phosphate | cytosol | 2.2.1.1 | WP_004424309.1 or WP_004424905.1 | -

Genes: WP_004423558.1, WP_004425387.1, WP_004424309.1, WP_004424905.1